Glycolysis in Clostridium thermosuccinogenes

Class: Carbohydrate degradation. Proteins placed by automatic annotation (unreviewed entries).

Sub-pathway: D-glyceraldehyde 3-phosphate and glycerone phosphate from D-glucose
Step 2 of 4: glucose-6-phosphate isomerase (EC 5.3.1.9). Genes: pgi (CDQ84_15330, A0A2K2F970)
  alpha-D-glucose 6-phosphate = beta-D-fructose 6-phosphate [RHEA:11816]
Step 3 of 4: diphosphate--fructose-6-phosphate 1-phosphotransferase (EC 2.7.1.90). Genes: pfp (CDQ84_13695, A0A2K2FEL3)
  beta-D-fructose 6-phosphate + diphosphate = beta-D-fructose 1,6-bisphosphate + phosphate + H(+) [RHEA:13613]
Step 3 of 4: 6-phosphofructokinase (EC 2.7.1.11). Genes: pfkA (CDQ84_08845, A0A2K2FKM0), pfkA (CDQ84_02680, A0A2K2FKR3)
  beta-D-fructose 6-phosphate + ATP = beta-D-fructose 1,6-bisphosphate + ADP + H(+) [RHEA:16109]

Sub-pathway: pyruvate from D-glyceraldehyde 3-phosphate
Step 2 of 5: phosphoglycerate kinase (EC 2.7.2.3). Genes: pgk (CDQ84_02840, A0A2K2FQM4)
  (2R)-3-phosphoglycerate + ATP = (2R)-3-phospho-glyceroyl phosphate + ADP [RHEA:14801]
Step 2 of 5: phosphoglycerate kinase (EC 2.7.2.3); triose-phosphate isomerase (EC 5.3.1.1). Genes: tpiA (CDQ84_08780, A0A2K2FEZ9)
  (2R)-3-phosphoglycerate + ATP = (2R)-3-phospho-glyceroyl phosphate + ADP [RHEA:14801]
  D-glyceraldehyde 3-phosphate = dihydroxyacetone phosphate [RHEA:18585]
Step 3 of 5: phosphoglycerate mutase (2,3-diphosphoglycerate-dependent) (EC 5.4.2.11); phosphoglycerate mutase (2,3-diphosphoglycerate-independent) (EC 5.4.2.12). Genes: CDQ84_17190 (A0A2K2F999), gpmI (CDQ84_08770, A0A2K2FKI5)
  (2R)-2-phosphoglycerate = (2R)-3-phosphoglycerate [RHEA:15901]
Step 4 of 5: phosphopyruvate hydratase (EC 4.2.1.11). Genes: eno (CDQ84_08765, A0A2K2FEZ8)
  (2R)-2-phosphoglycerate = phosphoenolpyruvate + H2O [RHEA:10164]
Step 5 of 5: pyruvate kinase (EC 2.7.1.40). Genes: pyk (CDQ84_06470, A0A2K2FNG0)
  pyruvate + ATP = phosphoenolpyruvate + ADP + H(+) [RHEA:18157]
